Organism: Trifolium pratense
Source: MapMan bin assignment (PLAZA 5.0)

A1-class protease (96):
TPR.G10152, TPR.G10458, TPR.G10476, TPR.G10809, TPR.G11050, TPR.G11691, TPR.G11898, TPR.G12675, TPR.G14190, TPR.G1429, TPR.G14660, TPR.G15231, TPR.G1530, TPR.G15303, TPR.G1554, TPR.G1574, TPR.G15821, TPR.G1617, TPR.G1691, TPR.G1703, TPR.G18541, TPR.G19482, TPR.G19513, TPR.G20114, TPR.G20427,
TPR.G205, TPR.G21807, TPR.G21808, TPR.G22337, TPR.G22885, TPR.G23354, TPR.G23673, TPR.G23773, TPR.G23872, TPR.G24892, TPR.G25141, TPR.G25281, TPR.G25787, TPR.G25916, TPR.G2593, TPR.G26029, TPR.G26305, TPR.G26899, TPR.G27102, TPR.G27753, TPR.G27788, TPR.G28697, TPR.G28698, TPR.G2879, TPR.G29210,
TPR.G29394, TPR.G29401, TPR.G2947, TPR.G30279, TPR.G3028, TPR.G30437, TPR.G30668, TPR.G30671, TPR.G30684, TPR.G30786, TPR.G31489, TPR.G32233, TPR.G32255, TPR.G32374, TPR.G3312, TPR.G33239, TPR.G33482, TPR.G33831, TPR.G34107, TPR.G34121, TPR.G34144, TPR.G34246, TPR.G35044, TPR.G35234, TPR.G35582,
TPR.G3631, TPR.G36345, TPR.G36346, TPR.G37124, TPR.G37314, TPR.G37451, TPR.G37657, TPR.G37924, TPR.G37968, TPR.G38024, TPR.G39311, TPR.G4057, TPR.G40820, TPR.G4759, TPR.G6954, TPR.G6987, TPR.G7864, TPR.G8474, TPR.G8999, TPR.G9103, TPR.G9108

MapMan bin: Protein homeostasis > proteolysis > aspartic-type peptidase activities
Identifier: 19.4.3
Parent bin: Protein homeostasis > proteolysis
Child terms with annotated genes: Protein homeostasis > proteolysis > aspartic-type peptidase activities > A1-class protease (Pepsin) (96)
